A KEGG organism pathway
Organism: Prodigiosinella confusarubida ATCC 39006 (Prokaryotes > Bacteria > Enterobacteria > Prodigiosinella)
Genes are placed on KEGG's reference pathway by orthology. The organism may not use every step.

[Reactions]
  Malonyl-CoA + Acyl-carrier protein => Malonyl-[acyl-carrier protein]. Malonyl-CoA + Acyl-carrier protein <=> CoA + Malonyl-[acyl-carrier protein] (R01626, EC 2.3.1.39). Catalysed by [acyl-carrier-protein] S-malonyltransferase: fabD (CWC46_11775).
  Apo-[acyl-carrier protein] => Acyl-carrier protein. CoA + Apo-[acyl-carrier protein] <=> Adenosine 3',5'-bisphosphate + Acyl-carrier protein (R01625, EC 2.7.8.7). Catalysed by holo-[acyl-carrier protein] synthase: acpS (CWC46_08895); enterobactin synthetase component D / holo-[acyl-carrier protein] synthase: CWC46_22550.

[Other genes on the map]
  CWC46_02610: acyl carrier protein [K02078]
  CWC46_02615: acyl carrier protein [K02078]
  CWC46_11785: acyl carrier protein [K02078]

This pathway is Mycolic acid biosynthesis - Prodigiosinella confusarubida ATCC 39006.
KEGG pathway serq00074
Class: Metabolism > Lipid metabolism
